N(7)-methylguanine-tRNA biosynthesis in Hymenobacter gelipurpurascens

Class: tRNA modification. Proteins placed by automatic annotation (unreviewed entries).

Member: tRNA (guanine(46)-N(7))-methyltransferase (EC 2.1.1.33). Genes: trmB (SAMN06265337_0824, A0A212TAY0)
  guanosine(46) in tRNA + S-adenosyl-L-methionine = N(7)-methylguanosine(46) in tRNA + S-adenosyl-L-homocysteine [RHEA:42708]
